7-cyano-7-deazaguanine biosynthesis in Paenibacillus vortex V453

Class: Purine metabolism. Proteins placed by automatic annotation (unreviewed entries).

Member: 6-carboxytetrahydropterin synthase (EC 4.1.2.50). Genes: PVOR_09220 (A0A2R9SYG4), PVOR_07295 (A0A2R9SZ10)
  7,8-dihydroneopterin 3'-triphosphate + H2O = 6-carboxy-5,6,7,8-tetrahydropterin + triphosphate + acetaldehyde + 2 H(+) [RHEA:27966]
Member: 7-carboxy-7-deazaguanine synthase (EC 4.3.99.3). Genes: queE (PVOR_09215, A0A2R9SYL3), queE (PVOR_07300, A0A2R9SZ56)
  6-carboxy-5,6,7,8-tetrahydropterin + H(+) = 7-carboxy-7-carbaguanine + NH4(+) [RHEA:27974]
Member: 7-cyano-7-deazaguanine synthase (EC 6.3.4.20). Genes: queC (PVOR_09225, A0A2R9SYF2), queC (PVOR_07290, A0A2R9SZ60)
  7-carboxy-7-carbaguanine + NH4(+) + 2 ATP = 7-cyano-7-carbaguanine + 2 AMP + 2 diphosphate + 2 H(+) [RHEA:27982]
